Organism: Populus trichocarpa
Source: MapMan bin assignment (PLAZA 5.0)

Genes assigned to this bin (2):
- LOC7457975 (nodulin homeobox)
- LOC7481453 (nodulin homeobox)

MapMan bin: RNA biosynthesis > transcriptional regulation > Homeobox  transcription factor superfamily > transcription factor (NDX)
Identifier: 15.5.3.11
Parent bin: RNA biosynthesis > transcriptional regulation > Homeobox  transcription factor superfamily
